EMBL GEMs Dokdonia donghaensis DSW 1: Citric Acid Cycle
Organism: Dokdonia donghaensis DSW 1
11 reactions and 13 genes.
The model file names no subsystems; reactions are grouped by the subsystem or pathway that their identifiers have in BiGG, VMH, KEGG or MetaCyc, so a group may be only a fragment of its pathway.

reaction | equation | compartment | EC | gene rule | PMID
Oxoglutarate dehydrogenase (dihydrolipoamide S-succinyltransferase) | CoA + S Succinyldihydrolipoamide → Succinyl-CoA + Dihydrolipoamide | cytosol | 2.3.1.61 | WP_035325219.1 or WP_035325812.1 | -
Succinyl-CoA synthetase (ADP-forming) | ATP + CoA + Succinate ⇌ ADP + Phosphate + Succinyl-CoA | cytosol | 6.2.1.5 | WP_021778946.1 and WP_035328085.1 | -
Fumarase | Fumarate + H2O ⇌ L-Malate | cytosol | 4.2.1.2 | WP_035325035.1 | -
Malate dehydrogenase | L-Malate + NAD+ ⇌ H+ + NADH + Oxaloacetate | cytosol | 1.1.1.37 | WP_035327767.1 | -
Citrate synthase | Acetyl-CoA + H2O + Oxaloacetate → Citrate + CoA + H+ | cytosol | 2.3.3.3 | WP_035327595.1 | -
Aconitase | Citrate ⇌ Isocitrate | cytosol | 4.2.1.3 | WP_035324653.1 | -
Isocitrate dehydrogenase (NADP) | Isocitrate + NADP+ ⇌ 2-Oxoglutarate + CO2 + NADPH | cytosol | 1.1.1.42 | WP_035328240.1 | -
2-Oxogluterate dehydrogenase | 2-Oxoglutarate + CoA + NAD+ → CO2 + NADH + Succinyl-CoA | cytosol | 2.3.1.61 | WP_035325812.1 and WP_035328305.1 and WP_035328828.1 | -
2 oxoglutarate decarboxylase | 2-Oxoglutarate + H+ → CO2 + Succinic semialdehyde | cytosol | 4.1.1.71 | WP_035328176.1 | -
Malate dehydrogenase (ubiquinone 8 as acceptor) | L-Malate + Ubiquinone-8 → Oxaloacetate + Ubiquinol-8 | cytosol | - | WP_035324777.1 | -
Malate dehydrogenase (menaquinone 8 as acceptor) | L-Malate + Menaquinone 8 → Menaquinol 8 + Oxaloacetate | cytosol | - | WP_035324777.1 | -